MapMan bin: Carbohydrate metabolism > gluconeogenesis > cytosolic fructose-1,6-bisphosphatase
Species: Brachypodium distachyon
Database: MapMan bin assignment (PLAZA 5.0)
Identifier: 3.10.3
Parent bin: Carbohydrate metabolism > gluconeogenesis

Genes assigned to this bin (2):
- LOC100821589 (fructose-1,6-bisphosphatase, cytosolic)
- LOC100834106 (fructose-1,6-bisphosphatase, cytosolic)
